# Zfp341
Organism: Mus musculus (translated from human by orthology)
Evidence: text mining, prediction, high-throughput screens or automatic expansion of pathway diagrams; not curated as such by hand
Identifier: Q6PGC9

Text-mined or predicted regulation:
1. Transcription factors without a cited paper, each regulates transcription of Zfp341: Cebpa, Egr1, Ets1, Foxa1, Foxp1, Gata2, Gata3, Hnf4a, Prdm14, Sox2, Stat1, Tfap2c [PAZAR, DoRothEA confidence D]; Ctcf [ENCODE-proximal, HOCOMOCO, JASPAR, PAZAR, DoRothEA confidence C]; E2f1 [ENCODE-proximal, PAZAR, DoRothEA confidence D]; E2f4 [ARACNe-GTEx, PAZAR, DoRothEA confidence D]; Ep300, Jund, Nr3c1, Rad21 [ENCODE-proximal]; Nr2c2, Prdm1, Thap11 [ReMap, DoRothEA confidence D]; Zbtb33 [ENCODE-proximal, ReMap, DoRothEA confidence D]